Organism: Xylanimonas cellulosilytica DSM 15894. Proteins placed by automatic annotation (unreviewed entries).

Other members. Genes: Xcel_1734 (D1BSR5), Xcel_1236 (D1C078)

Pathway: phospholipid metabolism (lipid metabolism) in Xylanimonas cellulosilytica DSM 15894.
